Pathway: Riboflavin metabolism - Yersinia aldovae
KEGG pathway yal00740
Organism: Yersinia aldovae (Prokaryotes > Bacteria > Enterobacteria > Yersinia)
Projected from a reference pathway through KEGG orthologs, so not all of it need apply to this organism.
Class: Metabolism > Metabolism of cofactors and vitamins

[Riboflavin biosynthesis, plants and bacteria, GTP => riboflavin/FMN/FAD (module M00125, complete in this genome)]
1. GTP => 2,5-Diamino-6-(5-phospho-D-ribosylamino)pyrimidin-4(3H)-one. GTP + 4 H2O <=> Formate + 2,5-Diamino-6-(5-phospho-D-ribosylamino)pyrimidin-4(3H)-one + 2 Orthophosphate (R00425, EC 3.5.4.25). Catalysed by GTP cyclohydrolase II: ribA (AT01_484).
2. 2,5-Diamino-6-(5-phospho-D-ribosylamino)pyrimidin-4(3H)-one => 5-Amino-6-(5'-phosphoribosylamino)uracil. 2,5-Diamino-6-(5-phospho-D-ribosylamino)pyrimidin-4(3H)-one + H2O <=> 5-Amino-6-(5'-phosphoribosylamino)uracil + Ammonia (R03459, EC 3.5.4.26). Catalysed by diaminohydroxyphosphoribosylaminopyrimidine deaminase / 5-amino-6-(5-phosphoribosylamino)uracil reductase: ribD (AT01_1480).
3. 5-Amino-6-(5'-phosphoribosylamino)uracil => 5-Amino-6-(5'-phospho-D-ribitylamino)uracil. 5-Amino-6-(5'-phospho-D-ribitylamino)uracil + NADP+ <=> 5-Amino-6-(5'-phosphoribosylamino)uracil + NADPH + H+ (R03458, EC 1.1.1.193). Catalysed by diaminohydroxyphosphoribosylaminopyrimidine deaminase / 5-amino-6-(5-phosphoribosylamino)uracil reductase: ribD.
4. 5-Amino-6-(5'-phospho-D-ribitylamino)uracil => 5-Amino-6-(1-D-ribitylamino)uracil. 5-Amino-6-(5'-phospho-D-ribitylamino)uracil + H2O <=> 5-Amino-6-(1-D-ribitylamino)uracil + Orthophosphate (R07280, EC 3.1.3.104). Catalysed by FMN hydrolase / 5-amino-6-(5-phospho-D-ribitylamino)uracil phosphatase: AT01_684; FMN hydrolase / 5-amino-6-(5-phospho-D-ribitylamino)uracil phosphatase: AT01_2275.
5. New starting compound: D-Ribulose 5-phosphate => L-3,4-Dihydroxybutan-2-one 4-phosphate. D-Ribulose 5-phosphate <=> L-3,4-Dihydroxybutan-2-one 4-phosphate + Formate (R07281, EC 4.1.99.12). Catalysed by 3,4-dihydroxy 2-butanone 4-phosphate synthase: ribB (AT01_1958).
6. 5-Amino-6-(1-D-ribitylamino)uracil + L-3,4-Dihydroxybutan-2-one 4-phosphate => 6,7-Dimethyl-8-(D-ribityl)lumazine. 5-Amino-6-(1-D-ribitylamino)uracil + L-3,4-Dihydroxybutan-2-one 4-phosphate <=> 6,7-Dimethyl-8-(D-ribityl)lumazine + 2 H2O + Orthophosphate (R04457, EC 2.5.1.78). Catalysed by 6,7-dimethyl-8-ribityllumazine synthase: ribH (AT01_1479).
7. 6,7-Dimethyl-8-(D-ribityl)lumazine => Riboflavin. 2 6,7-Dimethyl-8-(D-ribityl)lumazine <=> Riboflavin + 5-Amino-6-(1-D-ribitylamino)uracil (R00066, EC 2.5.1.9). Catalysed by riboflavin synthase: ribE (AT01_292).
8. Riboflavin => FMN. ATP + Riboflavin <=> ADP + FMN (R00549, EC 2.7.1.26). Catalysed by riboflavin kinase / FMN adenylyltransferase: ribF (AT01_3130).
9. FMN => FAD. ATP + FMN <=> Diphosphate + FAD (R00161, EC 2.7.7.2). Catalysed by riboflavin kinase / FMN adenylyltransferase: ribF.

[Further reactions]
FMN => Riboflavin. FMN + H2O <=> Riboflavin + Orthophosphate (R00548, EC 3.1.3.102, 3.1.3.2). Catalysed by 4-phytase / acid phosphatase: appA (AT01_51); FMN hydrolase / 5-amino-6-(5-phospho-D-ribitylamino)uracil phosphatase: AT01_684; FMN hydrolase / 5-amino-6-(5-phospho-D-ribitylamino)uracil phosphatase: AT01_2275.
Riboflavin => Reduced riboflavin. Reduced riboflavin + NADP+ <=> Riboflavin + NADPH + H+ (R05707, EC 1.5.1.41). Catalysed by NAD(P)H-flavin reductase: fre (AT01_2204).
FMN => Reduced FMN. Reduced FMN + NAD+ <=> FMN + NADH + H+ (R05705, EC 1.5.1.41). Catalysed by NAD(P)H-flavin reductase: fre.
Dimethylallyl phosphate + Reduced FMN => Prenylated FMNH2. Dimethylallyl phosphate + Reduced FMN <=> Prenylated FMNH2 + Orthophosphate (R11225, EC 2.5.1.129). Catalysed by flavin prenyltransferase: AT01_1208.
Riboflavin => Reduced riboflavin. Reduced riboflavin + NAD+ <=> Riboflavin + NADH + H+ (R09750, EC 1.5.1.41). Catalysed by NAD(P)H-flavin reductase: fre.
Dimethylallyl diphosphate => Dimethylallyl phosphate. Dimethylallyl diphosphate + H2O <=> Dimethylallyl phosphate + Orthophosphate (R12896, EC 3.6.1.-). Catalysed by ADP-ribose diphosphatase: AT01_1953; phosphatase NudJ: nudJ (AT01_855).
Prenol => Dimethylallyl phosphate. Prenol + ATP <=> Dimethylallyl phosphate + ADP (R12897, EC 2.7.1.-). Catalysed by hydroxyethylthiazole kinase: thiM (AT01_1894).

[Modules complete in this genome]
Riboflavin biosynthesis, plants and bacteria, GTP => riboflavin/FMN/FAD (M00125)
